Organism: Elaeis guineensis
Source: MapMan bin assignment (PLAZA 5.0)

Genes assigned to this bin (2):
- p5.00_sc00030_p0015
- p5.00_sc00844_p0003

MapMan bin: RNA biosynthesis > RNA polymerase I-dependent transcription > CCG-interacting transcriptional regulator (CBP)
Identifier: 15.2.4
Parent bin: RNA biosynthesis > RNA polymerase I-dependent transcription
